Nicotinate and nicotinamide metabolism in Nectria haematococca (strain 77-13-4 / ATCC MYA-4622 / FGSC 9596 / MPVI)
Subsystem of Path2Models BMID000000141329, a genome-scale metabolic model of Nectria haematococca (strain 77-13-4 / ATCC MYA-4622 / FGSC 9596 / MPVI). It holds 15 reactions and 12 genes.
The model assigns no subsystems; reactions are grouped by the KEGG pathway of their KEGG reaction, so a group may be only a fragment of its pathway. Arrows are two-way because the pipeline did not curate directions.

1. Nicotinate-nucleotide:pyrophosphate phosphoribosyltransferase (carboxylating), EC 2.4.2.19
   2 H(+) + 5-phosphoribosyl diphosphate + quinolinate(2-) ⇌ diphosphate(3-) + CO(2) + nicotinate beta-D-ribonucleotide  (intracellular)
   Genes: NECHADRAFT_91202
   KEGG R03348

2. Nicotinate D-ribonucleotide phosphohydrolase, EC 3.1.3.5
   nicotinate beta-D-ribonucleotide + H2O ⇌ beta-D-ribosylnicotinate + phosphate  (intracellular)
   Genes: NECHADRAFT_50834 or NECHADRAFT_54440
   KEGG R03346

3. ATP:beta-D-ribosylnicotinate 5-phosphotransferase, EC 2.7.1.173
   H(+) + nicotinate beta-D-ribonucleotide + ADP ⇌ beta-D-ribosylnicotinate + ATP  (intracellular)
   Genes: NECHADRAFT_63086
   KEGG R03347

4. nicotinate D-ribonucleoside ribohydrolase, EC 3.2.2.3
   H(+) + nicotinate + beta-D-ribose ⇌ beta-D-ribosylnicotinate + H2O  (intracellular)
   Genes: NECHADRAFT_74718
   KEGG R10046

5. ATP:nicotinamide-nucleotide adenylyltransferase, EC 2.7.7.1, 2.7.7.18
   H(+) + nicotinate beta-D-ribonucleotide + ATP ⇌ diphosphate(3-) + deamido-NAD(2-)  (intracellular)
   Genes: NECHADRAFT_58477
   KEGG R03005

6. Deamido-NAD+:L-glutamine amido-ligase (AMP-forming), EC 6.3.1.5, 6.3.5.1
   H2O + ATP + deamido-NAD(2-) + L-glutamine zwitterion ⇌ H(+) + diphosphate(3-) + AMP + NAD(+) + L-glutamate  (intracellular)
   Genes: NECHADRAFT_99513
   KEGG R00257

7. ATP:nicotinamide-nucleotide adenylyltransferase, EC 2.7.7.1, 2.7.7.18
   H(+) + ATP + beta-nicotinamide D-ribonucleotide ⇌ diphosphate(3-) + NAD(+)  (intracellular)
   Genes: NECHADRAFT_58477
   KEGG R00137

8. NADPH:NAD+ oxidoreductase, EC 1.6.1.1, 1.6.1.2
   NADPH + NAD(+) ⇌ NADH(2-) + NADP(+)  (intracellular)
   Genes: NECHADRAFT_83399
   KEGG R00112

9. ATP:NAD+ 2'-phosphotransferase, EC 2.7.1.23
   H(+) + NADP(+) + ADP ⇌ ATP + NAD(+)  (intracellular)
   Genes: NECHADRAFT_83399
   KEGG R00104

10. NAD nucleosidase, mitochondrial, EC 3.2.2.5, 3.2.2.6, 3.5.1.-
   H2O + NAD(+) ⇌ H(+) + nicotinamide + ADP-D-ribose  (intracellular)
   Genes: NECHADRAFT_103157 or SRT2102 or SRT2107
   KEGG R00102

11. N-ribosylnicotinamide ribohydrolase, EC 3.2.2.1, 3.2.2.3
   H(+) + nicotinamide + beta-D-ribose ⇌ beta-nicotinamide D-riboside + H2O  (intracellular)
   Genes: NECHADRAFT_74718
   KEGG R01273

12. Nicotinamide ribonucleotide phosphohydrolase, EC 3.1.3.5
   H2O + beta-nicotinamide D-ribonucleotide ⇌ beta-nicotinamide D-riboside + phosphate  (intracellular)
   Genes: NECHADRAFT_50834 or NECHADRAFT_54440
   KEGG R02323

13. ATP:N-ribosylnicotinamide 5'-phosphotransferase, EC 2.7.1.22
   H(+) + beta-nicotinamide D-ribonucleotide + ADP ⇌ beta-nicotinamide D-riboside + ATP  (intracellular)
   Genes: NECHADRAFT_63086
   KEGG R02324

14. deamido-NAD+:ammonia ligase (AMP-forming), EC 6.3.1.5, 6.3.5.1
   H(+) + diphosphate(3-) + AMP + NAD(+) ⇌ NH4(+) + ATP + deamido-NAD(2-)  (intracellular)
   Genes: NECHADRAFT_99513
   KEGG R00189

15. Nicotinate D-ribonucleotide:diphosphate phosphoribosyltransferase, EC 2.4.2.11
   H(+) + nicotinate + 5-phosphoribosyl diphosphate ⇌ diphosphate(3-) + nicotinate beta-D-ribonucleotide  (intracellular)
   Genes: NECHADRAFT_30915
   KEGG R01724